Pentose and glucuronate interconversion in Sphingomonas melonis

Class: Carbohydrate metabolism. Proteins placed by automatic annotation (unreviewed entries).

Member: glucuronate isomerase (EC 5.3.1.12). Genes: HD841_000077 (A0A7Y9JYZ2)
  D-glucuronate = D-fructuronate [RHEA:13049]
Member: mannonate dehydratase (EC 4.2.1.8). Genes: HD841_002658 (A0A7Y9K2E3), uxuA (HD841_002687, A0A7Y9K407)
  D-mannonate = 2-dehydro-3-deoxy-D-gluconate + H2O [RHEA:20097]
